Organism: Vreelandella subterranea. Proteins placed by automatic annotation (unreviewed entries).

Member: pyruvate, water dikinase (EC 2.7.9.2). Genes: SAMN04487958_109143 (A0A1H9VIW8)
  pyruvate + ATP + H2O = phosphoenolpyruvate + AMP + phosphate + 2 H(+) [RHEA:11364]
Member: glucose-6-phosphate isomerase (EC 5.3.1.9). Genes: pgi (SAMN04487958_102223, A0A1H9R3V5), pgi (SAMN04487958_11173, A0A1H9VY86)
  alpha-D-glucose 6-phosphate = beta-D-fructose 6-phosphate [RHEA:11816]
Member: triose-phosphate isomerase (EC 5.3.1.1). Genes: tpiA (SAMN04487958_10535, A0A1H9THT6)
  D-glyceraldehyde 3-phosphate = dihydroxyacetone phosphate [RHEA:18585]
Member: phosphoenolpyruvate carboxykinase (ATP) (EC 4.1.1.49). Genes: pckA (SAMN04487958_102292, A0A1H9R9M9)
  oxaloacetate + ATP = phosphoenolpyruvate + ADP + CO2 [RHEA:18617]

Pathway: gluconeogenesis (carbohydrate biosynthesis) in Vreelandella subterranea.
